# Peroxisome - Borreliella kurtenbachii
KEGG pathway bku04146
Organism: Borreliella kurtenbachii (Prokaryotes > Bacteria > Spirochaetota > Borreliella)
Projected from a reference pathway through KEGG orthologs, so not all of it need apply to this organism.
Only part of this genome's gene assignments is listed here.
Class: Cellular Processes > Transport and catabolism

Genes:
mvk (QIA22_04035): mevalonate kinase [K00869; EC 2.7.1.36]
QIA22_01245: AMP-binding protein [K01897; EC 6.2.1.3]
QIA22_03525: AMP-binding protein [K01897; EC 6.2.1.3]
